L-serine biosynthesis

Organism: Pseudomonas fluorescens SBW25
Source: PFLU216595Cyc 22.5 (computationally predicted pathway/genome database)

Reaction steps:
1. 3-phospho-D-glycerate + NAD+ => H+ + 3-phospho-hydroxypyruvate + NADH (EC 1.1.1.95; PGLYCDEHYDROG-RXN)
   enzyme: D-3-phosphoglycerate dehydrogenase, encoded by PFLU_RS28695
   enzyme: 3-phosphoglycerate dehydrogenase, encoded by PFLU_RS11335
2. L-glutamate + 3-phospho-hydroxypyruvate => 3-phospho-L-serine + 2-oxoglutarate (EC 2.6.1.52; PSERTRANSAM-RXN)
   enzyme: 3-phosphoserine/phosphohydroxythreonine aminotransferase, encoded by PFLU_RS08090
3. 3-phospho-L-serine + H2O => L-serine + phosphate (EC 3.1.3.3; RXN0-5114)
   enzyme: phosphoserine phosphatase, encoded by PFLU_RS28655
   enzyme: bifunctional phosphoserine phosphatase/homoserine phosphotransferase ThrH, encoded by PFLU_RS22735
   enzyme: phosphoserine phosphatase SerB, encoded by serB (PFLU_RS02490)

Genes (6): PFLU_RS28695, PFLU_RS11335, PFLU_RS08090, PFLU_RS28655, PFLU_RS22735, serB

Identifier: SERSYN-PWY
Pathway class: L-serine Biosynthesis
Part of: superpathway of sulfate assimilation and cysteine biosynthesis; superpathway of L-serine and glycine biosynthesis I
Linked pathways: L-serine -> L-tryptophan biosynthesis -> glycine biosynthesis I -> L-cysteine biosynthesis I; 3-phospho-D-glycerate -> glycolysis I (from glucose 6-phosphate)
Evidence: computational
